A KEGG organism pathway
Organism: Geotrypetes seraphini (Gaboon caecilian) (Eukaryotes > Animals > Amphibians > Gymnophiona)
The steps and any description are KEGG's general ones. This genome's genes are matched to them by orthology.

Reactions
* Succinate + Quinone => Fumarate + Hydroquinone. Quinone + Succinate <=> Hydroquinone + Fumarate (R02164, EC 1.3.5.1). Catalysed by succinate dehydrogenase (ubiquinone) flavoprotein subunit: SDHA (117353628); succinate dehydrogenase (ubiquinone) iron-sulfur subunit: SDHB (117365245); succinate dehydrogenase (ubiquinone) cytochrome b560 subunit: SDHC (117350620); succinate dehydrogenase (ubiquinone) membrane anchor subunit: SDHD (117347516).
* Ubiquinone + NADH + H+ => Ubiquinol + NAD+. Ubiquinone + NADH + H+ + 4 H+ <=> Ubiquinol + NAD+ + 4 H+ (R11945, EC 7.1.1.2). Catalysed by NADH-ubiquinone oxidoreductase chain 1: ND1 (14469882); NADH-ubiquinone oxidoreductase chain 2: ND2 (14469870); NADH-ubiquinone oxidoreductase chain 3: ND3 (14469876); NADH-ubiquinone oxidoreductase chain 4: ND4 (14469878); NADH-ubiquinone oxidoreductase chain 4L: ND4L (14469877); NADH-ubiquinone oxidoreductase chain 5: ND5 (14469879); NADH-ubiquinone oxidoreductase chain 6: ND6 (14469880); NADH dehydrogenase (ubiquinone) Fe-S protein 1: NDUFS1 (117360490); NADH dehydrogenase (ubiquinone) Fe-S protein 2: NDUFS2 (117350223); NADH dehydrogenase (ubiquinone) Fe-S protein 3: NDUFS3 (117352086); NADH dehydrogenase (ubiquinone) Fe-S protein 7: NDUFS7 (117364618); NADH dehydrogenase (ubiquinone) Fe-S protein 8: NDUFS8 (117348463); NADH dehydrogenase (ubiquinone) flavoprotein 1: NDUFV1 (117348384); NADH dehydrogenase (ubiquinone) flavoprotein 2: NDUFV2 (117355461), 117355647.
* Ubiquinone + Succinate <=> Ubiquinol + Fumarate (R13223, EC 1.3.5.1). Catalysed by succinate dehydrogenase (ubiquinone) flavoprotein subunit: SDHA; succinate dehydrogenase (ubiquinone) iron-sulfur subunit: SDHB.

Other genes on the map
* UQCRFS1 (117359339): cytochrome b-c1 complex subunit Rieske, mitochondrial [K00411; EC 7.1.1.8]
* CYTB (14469881): ubiquinol-cytochrome c reductase cytochrome b subunit [K00412]
* CYC1 (117355176): ubiquinol-cytochrome c reductase cytochrome c1 subunit [K00413]
* UQCRC1 (117351136): ubiquinol-cytochrome c reductase core subunit 1 [K00414]
* UQCRC2 (117369085): ubiquinol-cytochrome c reductase core subunit 2 [K00415]
* UQCRH (117346730): ubiquinol-cytochrome c reductase subunit 6 [K00416]
* UQCRB (117353477): ubiquinol-cytochrome c reductase subunit 7 [K00417]
* UQCRQ (117351508): ubiquinol-cytochrome c reductase subunit 8 [K00418]
* UQCR10 (117365323): ubiquinol-cytochrome c reductase subunit 9 [K00419]
* UQCR11 (117365351): cytochrome b-c1 complex subunit 10 [K00420]
* PPA1 (117359953): inorganic pyrophosphatase isoform X1 [K01507; EC 3.6.1.1]
* PPA2 (117365850): inorganic pyrophosphatase 2, mitochondrial [K01507; EC 3.6.1.1]
* ATP4A (117345556): potassium-transporting ATPase alpha chain 1 [K01542; EC 7.2.2.19]
* ATP4B (117362829): potassium-transporting ATPase subunit beta [K01543; EC 7.2.2.19]
* ATP12A (117347037): potassium-transporting ATPase alpha chain 2 isoform X1 [K01544; EC 7.2.2.19]
* ATP8 (14469873): F-type H+-transporting ATPase subunit 8 [K02125]
* ATP6 (14469874): F-type H+-transporting ATPase subunit a [K02126]
* ATP5PB (117347545): F-type H+-transporting ATPase subunit b [K02127]
* ATP5MC2 (117357653): F-type H+-transporting ATPase subunit c [K02128]
* ATP5MC3 (117361341): F-type H+-transporting ATPase subunit c [K02128]
* ATP5ME (117357534): F-type H+-transporting ATPase subunit e [K02129]
* ATP5PF (117359640): F-type H+-transporting ATPase subunit 6 [K02131]
* 117361942: F-type H+-transporting ATPase subunit 6 [K02131]
* ATP5F1A (117355962): F-type H+-transporting ATPase subunit alpha [K02132]
* ATP5F1B (117358174): ATP synthase F(1) complex subunit beta, mitochondrial [K02133; EC 7.1.2.2]
* ATP5F1E (117368961): F-type H+-transporting ATPase subunit epsilon [K02135]
* ATP5F1C (117366716): F-type H+-transporting ATPase subunit gamma [K02136]
* 117359131: F-type H+-transporting ATPase subunit O [K02137]
* ATP5PO (117363114): F-type H+-transporting ATPase subunit O [K02137]
* ATP5PD (117367959): F-type H+-transporting ATPase subunit d [K02138]
* ATP6V1H (117353543): V-type H+-transporting ATPase subunit H [K02144]
* 117350568: V-type proton ATPase catalytic subunit A-like [K02145; EC 7.1.2.2]
* ATP6V1A (117359358): V-type proton ATPase catalytic subunit A [K02145; EC 7.1.2.2]
* ATP6V0D2 (117355448): V-type H+-transporting ATPase subunit d [K02146]
* 117359286: V-type H+-transporting ATPase subunit d [K02146]
* ATP6V1B1 (117355384): V-type H+-transporting ATPase subunit B [K02147]
* ATP6V1B2 (117362529): V-type H+-transporting ATPase subunit B [K02147]
* ATP6V1C1 (117354425): V-type H+-transporting ATPase subunit C [K02148]
* ATP6V1C2 (117357929): V-type H+-transporting ATPase subunit C [K02148]
* ATP6V1D (117363807): V-type H+-transporting ATPase subunit D [K02149]
* ATP6V1E1 (117363660): V-type H+-transporting ATPase subunit E [K02150]
* ATP6V1F (117367306): V-type H+-transporting ATPase subunit F [K02151]
* ATP6V1G3 (117346508): V-type H+-transporting ATPase subunit G [K02152]
* ATP6V1G2 (117346831): V-type H+-transporting ATPase subunit G [K02152]
* ATP6V1G1 (117368697): V-type H+-transporting ATPase subunit G [K02152]
* ATP6V0E1 (117351788): V-type H+-transporting ATPase subunit e [K02153]
* 117359518: V-type H+-transporting ATPase subunit e [K02153]
* ATP6V0A1 (117347853): V-type H+-transporting ATPase subunit a [K02154]
* TCIRG1 (117348420): V-type H+-transporting ATPase subunit a [K02154]
* ATP6V0A4 (117364115): V-type H+-transporting ATPase subunit a [K02154]
* ATP6V0A2 (117364640): V-type H+-transporting ATPase subunit a [K02154]
* ATP6V0C (117369415): V-type H+-transporting ATPase 16kDa proteolipid subunit [K02155]
* COX1 (14469871): cytochrome c oxidase subunit I [K02256; EC 7.1.1.9]
* COX10 (117368380): protoheme IX farnesyltransferase, mitochondrial [K02257; EC 2.5.1.141]
* COX11 (117367940): cytochrome c oxidase assembly protein subunit 11 [K02258]
* COX15 (117359891): heme A synthase COX15 isoform X1 [K02259; EC 1.17.99.9]
* COX17 (117359159): cytochrome c oxidase assembly protein subunit 17 [K02260]
* COX2 (14469872): cytochrome c oxidase subunit 2 [K02261]
* COX3 (14469875): cytochrome c oxidase subunit 3 [K02262]
* 117355668: cytochrome c oxidase subunit 4 [K02263]
* COX4I1 (117358994): cytochrome c oxidase subunit 4 [K02263]
* COX5A (117348512): cytochrome c oxidase subunit 5a [K02264]
* 117359645: cytochrome c oxidase subunit 5b [K02265]
* COX5B (117362655): cytochrome c oxidase subunit 5b [K02265]
* 117347328: cytochrome c oxidase subunit 6a [K02266]
* COX6A1 (117366115): cytochrome c oxidase subunit 6a [K02266]
* COX6B1 (117369343): cytochrome c oxidase subunit 6b [K02267]
* COX6C (117355887): cytochrome c oxidase subunit 6c [K02268]
* COX7A2 (117356302): cytochrome c oxidase subunit 7a [K02270]
* COX7A2L (117358226): cytochrome c oxidase subunit 7a [K02270]
* 117363276: cytochrome c oxidase subunit 7a [K02270]
* 117366066: cytochrome c oxidase subunit 7a [K02270]
* COX7C (117349326): cytochrome c oxidase subunit 7c [K02272]
* ATP6V0B (117346764): V-type H+-transporting ATPase 21kDa proteolipid subunit [K03661]
* ATP6AP1 (117349369): V-type H+-transporting ATPase S1 subunit [K03662]
* 117366379: V-type H+-transporting ATPase S1 subunit [K03662]
* NDUFS4 (117354271): NADH dehydrogenase (ubiquinone) Fe-S protein 4 [K03937]
* NDUFS5 (117365029): NADH dehydrogenase (ubiquinone) Fe-S protein 5 [K03938]
* NDUFS6 (117353609): NADH dehydrogenase (ubiquinone) Fe-S protein 6 [K03939]
* NDUFA1 (117360918): NADH dehydrogenase (ubiquinone) 1 alpha subcomplex subunit 1 [K03945]
* NDUFA2 (117351725): NADH dehydrogenase (ubiquinone) 1 alpha subcomplex subunit 2 [K03946]
* 117357602: NADH dehydrogenase (ubiquinone) 1 alpha subcomplex subunit 3 [K03947]
* NDUFA3 (117367993): NADH dehydrogenase (ubiquinone) 1 alpha subcomplex subunit 3 [K03947]
* COXFA4 (117359864): NADH dehydrogenase (ubiquinone) 1 alpha subcomplex subunit 4 [K03948]
* NDUFA5 (117366569): NADH dehydrogenase (ubiquinone) 1 alpha subcomplex subunit 5 [K03949]
* NDUFA6 (117355948): NADH dehydrogenase (ubiquinone) 1 alpha subcomplex subunit 6 [K03950]
* NDUFA8 (117368702): NADH dehydrogenase (ubiquinone) 1 alpha subcomplex subunit 8 [K03952]
* NDUFA9 (117363683): NADH dehydrogenase (ubiquinone) 1 alpha subcomplex subunit 9 [K03953]
* NDUFA10 (117360710): NADH dehydrogenase (ubiquinone) 1 alpha subcomplex subunit 10 [K03954]
* NDUFAB1 (117345766): NADH dehydrogenase (ubiquinone) 1 alpha/beta subcomplex 1, acyl-carrier protein [K03955]
* NDUFA11 (117364932): NADH dehydrogenase (ubiquinone) 1 alpha subcomplex subunit 11 [K03956]
* 117347797: NADH dehydrogenase (ubiquinone) 1 beta subcomplex subunit 1 [K03957]
* NDUFB1 (117364052): NADH dehydrogenase (ubiquinone) 1 beta subcomplex subunit 1 [K03957]
* NDUFB2 (117367172): NADH dehydrogenase (ubiquinone) 1 beta subcomplex subunit 2 [K03958]
* NDUFB3 (117361462): NADH dehydrogenase (ubiquinone) 1 beta subcomplex subunit 3 [K03959]
* NDUFB4 (117358793): NADH dehydrogenase (ubiquinone) 1 beta subcomplex subunit 4 [K03960]
* NDUFB5 (117366993): NADH dehydrogenase (ubiquinone) 1 beta subcomplex subunit 5 [K03961]
* NDUFB6 (117351394): NADH dehydrogenase (ubiquinone) 1 beta subcomplex subunit 6 [K03962]
* NDUFB7 (117350239): NADH dehydrogenase (ubiquinone) 1 beta subcomplex subunit 7 [K03963]
* 117358960: NADH dehydrogenase (ubiquinone) 1 beta subcomplex subunit 8 [K03964]
* NDUFB8 (117359787): NADH dehydrogenase (ubiquinone) 1 beta subcomplex subunit 8 [K03964]
* NDUFB9 (117355002): NADH dehydrogenase (ubiquinone) 1 beta subcomplex subunit 9 [K03965]
* 117362751: NADH dehydrogenase (ubiquinone) 1 beta subcomplex subunit 9 [K03965]
* NDUFB10 (117345486): NADH dehydrogenase (ubiquinone) 1 beta subcomplex subunit 10 [K03966]
* NDUFC1 (117358007): NADH dehydrogenase (ubiquinone) 1 subunit C1 [K03967]
* NDUFC2 (117363111): NADH dehydrogenase (ubiquinone) 1 subunit C2 [K03968]
* 117368532: NADH dehydrogenase (ubiquinone) 1 subunit C2 [K03968]
* CYCS (117354049): cytochrome c [K08738]
* 117361232: cytochrome c isoform X1 [K08738]
* 117364231: NADH dehydrogenase [ubiquinone] 1 beta subcomplex subunit 11, mitochondrial-like [K11351]
* NDUFA12 (117364324): NADH dehydrogenase (ubiquinone) 1 alpha subcomplex subunit 12 [K11352]
* NDUFA13 (117366092): NADH dehydrogenase (ubiquinone) 1 alpha subcomplex subunit 13 [K11353]
* LHPP (117358805): phospholysine phosphohistidine inorganic pyrophosphate phosphatase isoform X1 [K11725; EC 3.6.1.1, 3.1.3.-]

This pathway is Oxidative phosphorylation - Geotrypetes seraphini (Gaboon caecilian).
KEGG pathway gsh00190
Class: Metabolism > Energy metabolism

Modules complete in this genome
* NADH:ubiquinone oxidoreductase, mitochondria (M00142)
* NADH dehydrogenase (ubiquinone) Fe-S protein/flavoprotein complex, mitochondria (M00143)
* NADH dehydrogenase (ubiquinone) 1 beta subcomplex (M00147)
* Succinate dehydrogenase (ubiquinone) (M00148)
* Cytochrome bc1 complex respiratory unit (M00151)
* Cytochrome bc1 complex (M00152)
* Cytochrome c oxidase (M00154)
* V-type ATPase, eukaryotes (M00160)
